Organism: Cucumis sativus L.
Source: MapMan bin assignment (PLAZA 5.0)

Genes assigned to this bin (1):
- CsaV3_3G047340

MapMan bin: Chromatin organisation > DNA methylation > RNA-independent DNA methylation > ASI1-AIPP1-EDM2 chromatin silencing regulator complex > component ASI1/IBM2
Identifier: 12.5.2.5.1
Parent bin: Chromatin organisation > DNA methylation > RNA-independent DNA methylation > ASI1-AIPP1-EDM2 chromatin silencing regulator complex
